Pathway: Primary bile acid biosynthesis - Coturnix japonica (Japanese quail)
KEGG pathway cjo00120
Organism: Coturnix japonica (Japanese quail) (Eukaryotes > Animals > Birds > Galliformes)
The steps and any description are KEGG's general ones. This genome's genes are matched to them by orthology.
Class: Metabolism > Lipid metabolism

[beta-Oxidation, peroxisome, tri/dihydroxycholestanoyl-CoA => choloyl/chenodeoxycholoyl-CoA (module M00862, complete in this genome)]
1) (25S)-3alpha,7alpha,12alpha-Trihydroxy-5beta-cholestan-26-oyl-CoA => (24E)-3alpha,7alpha,12alpha-Trihydroxy-5beta-cholest-24-enoyl-CoA. (25S)-3alpha,7alpha,12alpha-Trihydroxy-5beta-cholestan-26-oyl-CoA + Acceptor <=> (24E)-3alpha,7alpha,12alpha-Trihydroxy-5beta-cholest-24-enoyl-CoA + Reduced acceptor (R08735, EC 1.17.99.3). Catalysed by 3alpha,7alpha,12alpha-trihydroxy-5beta-cholestanoyl-CoA 24-hydroxylase: ACOX2 (107319785).
2) (24E)-3alpha,7alpha,12alpha-Trihydroxy-5beta-cholest-24-enoyl-CoA => (24R,25R)-3alpha,7alpha,12alpha,24-Tetrahydroxy-5beta-cholestanoyl-CoA. (24R,25R)-3alpha,7alpha,12alpha,24-Tetrahydroxy-5beta-cholestanoyl-CoA <=> (24E)-3alpha,7alpha,12alpha-Trihydroxy-5beta-cholest-24-enoyl-CoA + H2O (R04813, EC 4.2.1.107). Catalysed by (3R)-3-hydroxyacyl-CoA dehydrogenase / 3a,7a,12a-trihydroxy-5b-cholest-24-enoyl-CoA hydratase / enoyl-CoA hydratase 2: HSD17B4 (107306670).
3) (24R,25R)-3alpha,7alpha,12alpha,24-Tetrahydroxy-5beta-cholestanoyl-CoA => 3alpha,7alpha,12alpha-Trihydroxy-5beta-24-oxocholestanoyl-CoA. (24R,25R)-3alpha,7alpha,12alpha,24-Tetrahydroxy-5beta-cholestanoyl-CoA + NAD+ <=> 3alpha,7alpha,12alpha-Trihydroxy-5beta-24-oxocholestanoyl-CoA + NADH + H+ (R04812, EC 1.1.1.-). Catalysed by (3R)-3-hydroxyacyl-CoA dehydrogenase / 3a,7a,12a-trihydroxy-5b-cholest-24-enoyl-CoA hydratase / enoyl-CoA hydratase 2: HSD17B4.
4) 3alpha,7alpha,12alpha-Trihydroxy-5beta-24-oxocholestanoyl-CoA => Choloyl-CoA. Propanoyl-CoA + Choloyl-CoA <=> CoA + 3alpha,7alpha,12alpha-Trihydroxy-5beta-24-oxocholestanoyl-CoA (R03719, EC 2.3.1.176). Catalysed by sterol carrier protein 2: SCP2 (107317654).
5) New starting compound: (25S)-3alpha,7alpha-Dihydroxy-5beta-cholestanoyl-CoA => (24E)-3alpha,7alpha-Dihydroxy-5beta-cholest-24-enoyl-CoA. (25S)-3alpha,7alpha-Dihydroxy-5beta-cholestanoyl-CoA + Acceptor <=> (24E)-3alpha,7alpha-Dihydroxy-5beta-cholest-24-enoyl-CoA + Reduced acceptor (R08740, EC 1.17.99.3). Catalysed by 3alpha,7alpha,12alpha-trihydroxy-5beta-cholestanoyl-CoA 24-hydroxylase: ACOX2.
6) (24E)-3alpha,7alpha-Dihydroxy-5beta-cholest-24-enoyl-CoA => (24R,25R)-3alpha,7alpha,24-Trihydroxy-5beta-cholestanoyl-CoA. (24E)-3alpha,7alpha-Dihydroxy-5beta-cholest-24-enoyl-CoA + H2O <=> (24R,25R)-3alpha,7alpha,24-Trihydroxy-5beta-cholestanoyl-CoA (R04809, EC 4.2.1.107). Catalysed by (3R)-3-hydroxyacyl-CoA dehydrogenase / 3a,7a,12a-trihydroxy-5b-cholest-24-enoyl-CoA hydratase / enoyl-CoA hydratase 2: HSD17B4.
7) (24R,25R)-3alpha,7alpha,24-Trihydroxy-5beta-cholestanoyl-CoA => 3alpha,7alpha-Dihydroxy-5beta-24-oxocholestanoyl-CoA. (24R,25R)-3alpha,7alpha,24-Trihydroxy-5beta-cholestanoyl-CoA + NAD+ <=> 3alpha,7alpha-Dihydroxy-5beta-24-oxocholestanoyl-CoA + NADH + H+ (R04810, EC 1.1.1.-). Catalysed by (3R)-3-hydroxyacyl-CoA dehydrogenase / 3a,7a,12a-trihydroxy-5b-cholest-24-enoyl-CoA hydratase / enoyl-CoA hydratase 2: HSD17B4.
8) 3alpha,7alpha-Dihydroxy-5beta-24-oxocholestanoyl-CoA => Chenodeoxycholoyl-CoA. Propanoyl-CoA + Chenodeoxycholoyl-CoA <=> CoA + 3alpha,7alpha-Dihydroxy-5beta-24-oxocholestanoyl-CoA (R04811, EC 2.3.1.176). Catalysed by sterol carrier protein 2: SCP2.

[Bile acid biosynthesis, cholesterol => cholate/chenodeoxycholate (module M00104, partly present)]
1) Cholesterol => 7alpha-Hydroxycholesterol. Cholesterol + Oxygen + [Reduced NADPH---hemoprotein reductase] <=> 7alpha-Hydroxycholesterol + [Oxidized NADPH---hemoprotein reductase] + H2O (R01463, EC 1.14.14.23). Catalysed by cholesterol 7alpha-monooxygenase: CYP7A1 (107310210).
2) 7alpha-Hydroxycholesterol => 7alpha-Hydroxycholest-4-en-3-one. 7alpha-Hydroxycholesterol + NAD+ <=> 7alpha-Hydroxycholest-4-en-3-one + NADH + H+ (R04263, EC 1.1.1.181). Catalysed by cholest-5-ene-3beta,7alpha-diol 3beta-dehydrogenase: 107322719.
3) 7alpha-Hydroxycholest-4-en-3-one => 4-Cholesten-7alpha,12alpha-diol-3-one. 7alpha-Hydroxycholest-4-en-3-one + [Reduced NADPH---hemoprotein reductase] + Oxygen <=> 4-Cholesten-7alpha,12alpha-diol-3-one + [Oxidized NADPH---hemoprotein reductase] + H2O (R04826, EC 1.14.14.139). Catalysed by sterol 12-alpha-hydroxylase: CYP8B1 (107308837).
4) 4-Cholesten-7alpha,12alpha-diol-3-one => 7alpha,12alpha-Dihydroxy-5beta-cholestan-3-one. 7alpha,12alpha-Dihydroxy-5beta-cholestan-3-one + NADP+ <=> 4-Cholesten-7alpha,12alpha-diol-3-one + NADPH + H+ (R04823, EC 1.3.1.3). Catalysed by 3-oxo-5-beta-steroid 4-dehydrogenase: AKR1D1 (107316041).
5) 7alpha,12alpha-Dihydroxy-5beta-cholestan-3-one => 3alpha,7alpha,12alpha-Trihydroxy-5beta-cholestane. Reaction R04824 or R04825. No gene is listed for this step.
6) 3alpha,7alpha,12alpha-Trihydroxy-5beta-cholestane => 3alpha,7alpha,12alpha,26-Tetrahydroxy-5beta-cholestane. 3alpha,7alpha,12alpha-Trihydroxy-5beta-cholestane + Oxygen + 2 H+ + 2 Reduced adrenal ferredoxin <=> 3alpha,7alpha,12alpha,26-Tetrahydroxy-5beta-cholestane + H2O + 2 Oxidized adrenal ferredoxin (R04807, EC 1.14.15.15). Catalysed by cholestanetriol 26-monooxygenase: CYP27A1 (107317020).
7) 3alpha,7alpha,12alpha,26-Tetrahydroxy-5beta-cholestane <=> 3alpha,7alpha,12alpha-Trihydroxy-5beta-cholestan-26-al (R08759, EC 1.14.15.15). Catalysed by cholestanetriol 26-monooxygenase: CYP27A1.
8) 3alpha,7alpha,12alpha-Trihydroxy-5beta-cholestan-26-al => 3alpha,7alpha,12alpha-Trihydroxy-5beta-cholestanoate. 3alpha,7alpha,12alpha-Trihydroxy-5beta-cholestan-26-al + Oxygen + 2 H+ + 2 Reduced adrenal ferredoxin <=> 3alpha,7alpha,12alpha-Trihydroxy-5beta-cholestanoate + H2O + 2 Oxidized adrenal ferredoxin (R08761, EC 1.14.15.15). Catalysed by cholestanetriol 26-monooxygenase: CYP27A1.
9) 3alpha,7alpha,12alpha-Trihydroxy-5beta-cholestanoate => (25R)-3alpha,7alpha,12alpha-Trihydroxy-5beta-cholestan-26-oyl-CoA. Reaction R08733. No gene is listed for this step.
10) (25R)-3alpha,7alpha,12alpha-Trihydroxy-5beta-cholestan-26-oyl-CoA <=> (25S)-3alpha,7alpha,12alpha-Trihydroxy-5beta-cholestan-26-oyl-CoA (R08734, EC 5.1.99.4). Catalysed by alpha-methylacyl-CoA racemase: AMACR (107305809).
11) (25S)-3alpha,7alpha,12alpha-Trihydroxy-5beta-cholestan-26-oyl-CoA => (24E)-3alpha,7alpha,12alpha-Trihydroxy-5beta-cholest-24-enoyl-CoA. Reaction R08735 (ACOX2), as in step 1 of module M00862.
12) (24E)-3alpha,7alpha,12alpha-Trihydroxy-5beta-cholest-24-enoyl-CoA => (24R,25R)-3alpha,7alpha,12alpha,24-Tetrahydroxy-5beta-cholestanoyl-CoA. Reaction R04813 (HSD17B4), as in step 2 of module M00862.
13) (24R,25R)-3alpha,7alpha,12alpha,24-Tetrahydroxy-5beta-cholestanoyl-CoA => 3alpha,7alpha,12alpha-Trihydroxy-5beta-24-oxocholestanoyl-CoA. Reaction R04812 (HSD17B4), as in step 3 of module M00862.
14) 3alpha,7alpha,12alpha-Trihydroxy-5beta-24-oxocholestanoyl-CoA => Choloyl-CoA. Reaction R03719 (SCP2), as in step 4 of module M00862.
15) Choloyl-CoA => Cholic acid. Choloyl-CoA + H2O <=> Cholic acid + CoA (R07296, EC 3.1.2.27). Catalysed by bile acid-CoA:amino acid N-acyltransferase: 107314177; acyl-CoA thioesterase 8: ACOT8 (107323042).
16) From the product of step 2: 7alpha-Hydroxycholest-4-en-3-one => 7alpha-Hydroxy-5beta-cholestan-3-one. 7alpha-Hydroxy-5beta-cholestan-3-one + NADP+ <=> 7alpha-Hydroxycholest-4-en-3-one + NADPH + H+ (R04817, EC 1.3.1.3). Catalysed by 3-oxo-5-beta-steroid 4-dehydrogenase: AKR1D1.
17) 7alpha-Hydroxy-5beta-cholestan-3-one => 3alpha,7alpha-Dihydroxy-5beta-cholestane. Reaction R04818 or R04819. No gene is listed for this step.
18) 3alpha,7alpha-Dihydroxy-5beta-cholestane => 3alpha,7alpha,26-Trihydroxy-5beta-cholestane. 3alpha,7alpha-Dihydroxy-5beta-cholestane + Oxygen + 2 H+ + 2 Reduced adrenal ferredoxin <=> 3alpha,7alpha,26-Trihydroxy-5beta-cholestane + H2O + 2 Oxidized adrenal ferredoxin (R04806, EC 1.14.15.15). Catalysed by cholestanetriol 26-monooxygenase: CYP27A1.
19) 3alpha,7alpha,26-Trihydroxy-5beta-cholestane <=> 3alpha,7alpha-Dihydroxy-5beta-cholestan-26-al (R08758, EC 1.14.15.15). Catalysed by cholestanetriol 26-monooxygenase: CYP27A1.
20) 3alpha,7alpha-Dihydroxy-5beta-cholestan-26-al => 3alpha,7alpha-Dihydroxy-5beta-cholestanate. 3alpha,7alpha-Dihydroxy-5beta-cholestan-26-al + Oxygen + 2 H+ + 2 Reduced adrenal ferredoxin <=> 3alpha,7alpha-Dihydroxy-5beta-cholestanate + H2O + 2 Oxidized adrenal ferredoxin (R08760, EC 1.14.15.15). Catalysed by cholestanetriol 26-monooxygenase: CYP27A1.
21) 3alpha,7alpha-Dihydroxy-5beta-cholestanate => (25R)-3alpha,7alpha-Dihydroxy-5beta-cholestanoyl-CoA. Reaction R08738. No gene is listed for this step.
22) (25R)-3alpha,7alpha-Dihydroxy-5beta-cholestanoyl-CoA <=> (25S)-3alpha,7alpha-Dihydroxy-5beta-cholestanoyl-CoA (R08739, EC 5.1.99.4). Catalysed by alpha-methylacyl-CoA racemase: AMACR.
23) (25S)-3alpha,7alpha-Dihydroxy-5beta-cholestanoyl-CoA => (24E)-3alpha,7alpha-Dihydroxy-5beta-cholest-24-enoyl-CoA. Reaction R08740 (ACOX2), as in step 5 of module M00862.
24) (24E)-3alpha,7alpha-Dihydroxy-5beta-cholest-24-enoyl-CoA => (24R,25R)-3alpha,7alpha,24-Trihydroxy-5beta-cholestanoyl-CoA. Reaction R04809 (HSD17B4), as in step 6 of module M00862.
25) (24R,25R)-3alpha,7alpha,24-Trihydroxy-5beta-cholestanoyl-CoA => 3alpha,7alpha-Dihydroxy-5beta-24-oxocholestanoyl-CoA. Reaction R04810 (HSD17B4), as in step 7 of module M00862.
26) 3alpha,7alpha-Dihydroxy-5beta-24-oxocholestanoyl-CoA => Chenodeoxycholoyl-CoA. Reaction R04811 (SCP2), as in step 8 of module M00862.
27) Chenodeoxycholoyl-CoA => Chenodeoxycholate. Chenodeoxycholate + CoA <=> Chenodeoxycholoyl-CoA + H2O (R03974, EC 3.1.2.27). Catalysed by bile acid-CoA:amino acid N-acyltransferase: 107314177; acyl-CoA thioesterase 8: ACOT8.

[Conjugated bile acid biosynthesis, cholate => taurocholate/glycocholate (module M00106, partly present)]
1) Cholic acid => Choloyl-CoA. Reaction R02794. No gene is listed for this step.
2) Choloyl-CoA => Taurocholate. Choloyl-CoA + Taurine <=> CoA + Taurocholate (R03720, EC 2.3.1.65). Catalysed by bile acid-CoA:amino acid N-acyltransferase: 107314177.
3) From the product of step 1: Choloyl-CoA => Glycocholate. Choloyl-CoA + Glycine <=> CoA + Glycocholate (R03718, EC 2.3.1.65). Catalysed by bile acid-CoA:amino acid N-acyltransferase: 107314177.

[Further reactions]
Cholesterol => Cerebrosterol. Cholesterol + [Reduced NADPH---hemoprotein reductase] + Oxygen <=> Cerebrosterol + [Oxidized NADPH---hemoprotein reductase] + H2O (R07207, EC 1.14.14.25). Catalysed by cholesterol 24-hydroxylase: CYP46A1 (107315364).
Cerebrosterol => (24S)-Cholest-5-ene-3beta,7alpha,24-triol. Cerebrosterol + [Reduced NADPH---hemoprotein reductase] + Oxygen <=> (24S)-Cholest-5-ene-3beta,7alpha,24-triol + [Oxidized NADPH---hemoprotein reductase] + H2O (R07208, EC 1.14.14.26). Catalysed by 24-hydroxycholesterol 7alpha-hydroxylase: CYP39A1 (107312474).
(24S)-Cholest-5-ene-3beta,7alpha,24-triol => 7alpha,24-Dihydroxy-4-cholesten-3-one. (24S)-Cholest-5-ene-3beta,7alpha,24-triol + NAD+ <=> 7alpha,24-Dihydroxy-4-cholesten-3-one + NADH + H+ (R08721, EC 1.1.1.181). Catalysed by cholest-5-ene-3beta,7alpha-diol 3beta-dehydrogenase: 107322719.
Cholesterol => 25-Hydroxycholesterol. Cholesterol + Reduced acceptor + Oxygen <=> 25-Hydroxycholesterol + Acceptor + H2O (R07218, EC 1.14.99.38). Catalysed by cholesterol 25-hydroxylase: CH25H (107315869).
25-Hydroxycholesterol => Cholest-5-ene-3beta,7alpha,25-triol. 25-Hydroxycholesterol + [Reduced NADPH---hemoprotein reductase] + Oxygen <=> Cholest-5-ene-3beta,7alpha,25-triol + [Oxidized NADPH---hemoprotein reductase] + H2O (R07209, EC 1.14.14.29). Catalysed by 25/26-hydroxycholesterol 7alpha-hydroxylase: CYP7B1 (107310250).
Cholest-5-ene-3beta,7alpha,25-triol => 7alpha,25-Dihydroxy-4-cholesten-3-one. Cholest-5-ene-3beta,7alpha,25-triol + NAD+ <=> 7alpha,25-Dihydroxy-4-cholesten-3-one + NADH + H+ (R08723, EC 1.1.1.181). Catalysed by cholest-5-ene-3beta,7alpha-diol 3beta-dehydrogenase: 107322719.
Cholesterol => Cholest-5-ene-3beta,26-diol. Cholesterol + Oxygen + 2 H+ + 2 Reduced adrenal ferredoxin <=> Cholest-5-ene-3beta,26-diol + H2O + 2 Oxidized adrenal ferredoxin (R08505, EC 1.14.15.15). Catalysed by cholestanetriol 26-monooxygenase: CYP27A1.
Cholest-5-ene-3beta,26-diol => 7alpha,27-Dihydroxycholesterol. Cholest-5-ene-3beta,26-diol + [Reduced NADPH---hemoprotein reductase] + Oxygen <=> 7alpha,27-Dihydroxycholesterol + [Oxidized NADPH---hemoprotein reductase] + H2O (R07372, EC 1.14.14.23, 1.14.14.29). Catalysed by cholesterol 7alpha-monooxygenase: CYP7A1; 25/26-hydroxycholesterol 7alpha-hydroxylase: CYP7B1.
7alpha,27-Dihydroxycholesterol => 7alpha,26-Dihydroxy-4-cholesten-3-one. 7alpha,27-Dihydroxycholesterol + NAD+ <=> 7alpha,26-Dihydroxy-4-cholesten-3-one + NADH + H+ (R08724, EC 1.1.1.181). Catalysed by cholest-5-ene-3beta,7alpha-diol 3beta-dehydrogenase: 107322719.
3beta-Hydroxy-5-cholestenoate => 3beta,7alpha-Dihydroxy-5-cholestenoate. 3beta-Hydroxy-5-cholestenoate + Oxygen + NADPH + H+ <=> 3beta,7alpha-Dihydroxy-5-cholestenoate + NADP+ + H2O (R08727, EC 1.14.14.29). Catalysed by 25/26-hydroxycholesterol 7alpha-hydroxylase: CYP7B1.
3beta,7alpha-Dihydroxy-5-cholestenoate => 7alpha-Hydroxy-3-oxo-4-cholestenoate. 3beta,7alpha-Dihydroxy-5-cholestenoate + NAD+ <=> 7alpha-Hydroxy-3-oxo-4-cholestenoate + NADH + H+ (R08728, EC 1.1.1.181). Catalysed by cholest-5-ene-3beta,7alpha-diol 3beta-dehydrogenase: 107322719.
3alpha,7alpha-Dihydroxy-5beta-cholestane => 3alpha,7alpha,12alpha-Trihydroxy-5beta-cholestane. 3alpha,7alpha-Dihydroxy-5beta-cholestane + [Reduced NADPH---hemoprotein reductase] + Oxygen <=> 3alpha,7alpha,12alpha-Trihydroxy-5beta-cholestane + [Oxidized NADPH---hemoprotein reductase] + H2O (R07204, EC 1.14.14.139). Catalysed by sterol 12-alpha-hydroxylase: CYP8B1.
Glycine + Chenodeoxycholoyl-CoA => Glycochenodeoxycholate. Chenodeoxycholoyl-CoA + Glycine <=> Glycochenodeoxycholate + CoA (R08744, EC 2.3.1.65). Catalysed by bile acid-CoA:amino acid N-acyltransferase: 107314177.
Taurine + Chenodeoxycholoyl-CoA => Taurochenodeoxycholate. Chenodeoxycholoyl-CoA + Taurine <=> Taurochenodeoxycholate + CoA (R08745, EC 2.3.1.65). Catalysed by bile acid-CoA:amino acid N-acyltransferase: 107314177.

[Modules complete in this genome]
beta-Oxidation, peroxisome, tri/dihydroxycholestanoyl-CoA => choloyl/chenodeoxycholoyl-CoA (M00862)
